Multi-process regulation > phosphatidylinositol and inositol phosphate system > degradation
Prasinoderma coloniale, MapMan bin assignment (PLAZA 5.0)

Identifier: 27.5.2
Parent bin: Multi-process regulation > phosphatidylinositol and inositol phosphate system
Child terms with annotated genes: Multi-process regulation > phosphatidylinositol and inositol phosphate system > degradation > myo-inositol-1-phosphate phosphatase (1); Multi-process regulation > phosphatidylinositol and inositol phosphate system > degradation > inositol-phosphate monophosphatase (IMPL) (1); Multi-process regulation > phosphatidylinositol and inositol phosphate system > degradation > 5-phosphatase activities (1); Multi-process regulation > phosphatidylinositol and inositol phosphate system > degradation > phosphoinositide 3-phosphatase (PTEN) (1); Multi-process regulation > phosphatidylinositol and inositol phosphate system > degradation > SAC phosphoinositide phosphatase activities (2); Multi-process regulation > phosphatidylinositol and inositol phosphate system > degradation > phosphatidylinositol phospholipase C (PI-PLC) (1)

Multi-process regulation > phosphatidylinositol and inositol phosphate system > degradation > myo-inositol-1-phosphate phosphatase (1):
- PRCOL_00004145

Multi-process regulation > phosphatidylinositol and inositol phosphate system > degradation > inositol-phosphate monophosphatase (IMPL) (1):
- PRCOL_00002057

Multi-process regulation > phosphatidylinositol and inositol phosphate system > degradation > 5-phosphatase activities (1):
- PRCOL_00001087

Multi-process regulation > phosphatidylinositol and inositol phosphate system > degradation > phosphoinositide 3-phosphatase (PTEN) (1):
- PRCOL_00000060

Multi-process regulation > phosphatidylinositol and inositol phosphate system > degradation > SAC phosphoinositide phosphatase activities (2):
PRCOL_00002927, PRCOL_00001959

Multi-process regulation > phosphatidylinositol and inositol phosphate system > degradation > phosphatidylinositol phospholipase C (PI-PLC) (1):
- PRCOL_00006828
